S-adenosyl-L-methionine biosynthesis in Herminiimonas fonticola

Class: Amino-acid biosynthesis. Proteins placed by automatic annotation (unreviewed entries).

Sub-pathway: S-adenosyl-L-methionine from L-methionine
Step 1 of 1: methionine adenosyltransferase (EC 2.5.1.6). Genes: metK (EV677_0637, A0A4R6GGQ0)
  L-methionine + ATP + H2O = S-adenosyl-L-methionine + phosphate + diphosphate [RHEA:21080]
